Organism: Homo sapiens
Evidence: text mining, prediction, high-throughput screens or automatic expansion of pathway diagrams; not curated as such by hand

Text-mined or predicted regulation:
1. Transcription factors without a cited paper, each regulates transcription of [this gene product]: E2F1, EGR1, ESR1, FOS, STAT1, TFAP2C, VDR [PAZAR, DoRothEA confidence D]; EBF1, PAX5, SP1, SREBF2, TCF4 [ENCODE-proximal]; ETS1 [JASPAR, PAZAR, DoRothEA confidence C]; SREBF1 [ENCODE-proximal, ReMap, DoRothEA confidence D]

Target: IDI1
Identifier: Q13907
Protein name: Isopentenyl-diphosphate Delta-isomerase 1